Organism: Brassica napus
Source: MapMan bin assignment (PLAZA 5.0)

Genes assigned to this bin (7):
A05p12140 A07p09600 A09p35450 C04p15710 C04p62830 C05p29900 C07p14780

MapMan bin: Cytoskeleton organisation > microfilament network > actin polymerisation > Arp2/3 actin polymerization initiation complex > component ArpC2
Identifier: 20.2.2.1.4
Parent bin: Cytoskeleton organisation > microfilament network > actin polymerisation > Arp2/3 actin polymerization initiation complex
